RNA biosynthesis > RNA polymerase II-dependent transcription > transcription co-activation > MEDIATOR complex > middle module
Eragrostis curvula, MapMan bin assignment (PLAZA 5.0)

Identifier: 15.3.4.4.2
Parent bin: RNA biosynthesis > RNA polymerase II-dependent transcription > transcription co-activation > MEDIATOR complex
Child terms with annotated genes: RNA biosynthesis > RNA polymerase II-dependent transcription > transcription co-activation > MEDIATOR complex > middle module > component MED7 (1); RNA biosynthesis > RNA polymerase II-dependent transcription > transcription co-activation > MEDIATOR complex > middle module > component MED9 (2); RNA biosynthesis > RNA polymerase II-dependent transcription > transcription co-activation > MEDIATOR complex > middle module > component MED10 (2); RNA biosynthesis > RNA polymerase II-dependent transcription > transcription co-activation > MEDIATOR complex > middle module > component MED21 (1); RNA biosynthesis > RNA polymerase II-dependent transcription > transcription co-activation > MEDIATOR complex > middle module > component MED31 (1)

RNA biosynthesis > RNA polymerase II-dependent transcription > transcription co-activation > MEDIATOR complex > middle module > component MED7 (1):
EJB05_40018

RNA biosynthesis > RNA polymerase II-dependent transcription > transcription co-activation > MEDIATOR complex > middle module > component MED9 (2):
EJB05_15552 EJB05_15559

RNA biosynthesis > RNA polymerase II-dependent transcription > transcription co-activation > MEDIATOR complex > middle module > component MED10 (2):
EJB05_31659, MED10

RNA biosynthesis > RNA polymerase II-dependent transcription > transcription co-activation > MEDIATOR complex > middle module > component MED21 (1):
EJB05_09943

RNA biosynthesis > RNA polymerase II-dependent transcription > transcription co-activation > MEDIATOR complex > middle module > component MED31 (1):
EJB05_23347
